EIF5A hypusination in Chondrus crispus

Class: Protein modification. Proteins placed by automatic annotation (unreviewed entries).

Member: deoxyhypusine monooxygenase (EC 1.14.99.29). Genes: CHC_T00000296001 (R7QN11)
  [eIF5A protein]-deoxyhypusine + AH2 + O2 = [eIF5A protein]-hypusine + A + H2O [RHEA:14101]
